Organism: Lolium perenne
Source: MapMan bin assignment (PLAZA 5.0)

Genes assigned to this bin (2):
- V3.Lp_chr4_0G7078
- V3.Lp_chr5_0G744

MapMan bin: RNA processing > pre-mRNA splicing > spliceosome-associated non-snRNP factor activities > splicing regulatory kinase (PRP4K)
Identifier: 16.2.6.8
Parent bin: RNA processing > pre-mRNA splicing > spliceosome-associated non-snRNP factor activities
